# Laccaria bicolor v2.0 (Lacbi2)

Carbohydrate-active enzymes of this genome, by CAZy family (JGI protein ids).
Taxonomy ID: 29883
Lineage: cellular organisms; Eukaryota; Opisthokonta; Fungi; Dikarya; Basidiomycota; Agaricomycotina; Agaricomycetes; Agaricomycetidae; Agaricales; Agaricineae; Hydnangiaceae; Laccaria
PMID: 18322534
Glycoside Hydrolases (GH) in 190 proteins; GlycosylTransferases (GT) in 98 proteins; Polysaccharide Lyases (PL) in 9 proteins; Carbohydrate Esterases (CE) in 18 proteins; Auxiliary Activitys (AA) in 61 proteins; Carbohydrate-Binding Modules (CBM) in 36 proteins

GH2 (2): 247150; 188914
GH3 (2): 178737; 189477
GH5 (22): 466907; 243581; 172826; 331446; 307733; 304874; 298855; 313918; 387953; 159097; 252641; 294893; 298970; 190947; 185358; 292256; 304867; 182889; 189357; 460250; 174798; 152096
GH9 (1): 311963
GH12 (3): 477020; 385634; 320398
GH13 (7): 395881; 247310; 599024; 395886; 297021; 252397; 596966
GH13+GH133 (1): 302750
GH13+GT5 (1): 187838
GH15 (1): 191312
GH15+CBM20 (1): 309096
GH16 (29): 174636; 250640; 317054; 144806; 245697; 690047; 620005; 309729; 255995; 692283; 145569; 675478; 483631; 230398; 191541; 187709; 311083; 389714; 379212; 393059; 239682; 291488; 619909; 186533; 692234; 247183; 305507; 191735; 182606
GH17 (4): 382749; 320159; 307404; 296997
GH18 (10): 185397; 180319; 317003; 191848; 236861; 310136; 585735; 246840; 231399; 613358
GH18+CBM5+CBM5 (1): 301747
GH20 (2): 308854; 182604
GH23 (1): 313808
GH24 (3): 239749; 307590; 238862
GH27 (1): 297786
GH28 (7): 613299; 596890; 388191; 303091; 620545; 398729; 612983
GH30 (9): 620360; 319085; 313497; 313490; 310686; 317672; 313498; 307377; 303080
GH31 (5): 450205; 255261; 324550; 647377; 611935
GH35 (1): 309612
GH37 (2): 297216; 245054
GH38 (1): 184967
GH47 (12): 316574; 228999; 399415; 394879; 305436; 256256; 301474; 255188; 329700; 698913; 190685; 301475
GH55 (2): 247734; 313383
GH63 (1): 670965
GH71 (4): 315094; 309139; 318804; 298308
GH72 (2): 310630; 303104
GH72+CBM43 (5): 332893; 187145; 475579; 477152; 386567
GH79 (12): 333351; 487310; 311608; 234055; 189951; 295325; 295469; 310824; 302393; 184692; 293279; 234059
GH85 (1): 309753
GH88 (2): 315875; 695687
GH92 (2): 141932; 298989
GH95 (1): 315175
GH128 (6): 697724; 379551; 314085; 175190; 392537; 246347
GH133 (2): 679192; 304819
GH152 (2): 192587; 399641
GH154 (1): 480989
GH195 (1): 446408
GHnc (13): 299692; 702418; 576901; 581242; 483894; 704573; 631130; 303607; 579513; 440659; 183625; 299676; 684583
GT1 (6): 309199; 695442; 486092; 700414; 469283; 247298
GT2 (21): 311176; 698844; 474800; 689201; 303296; 380073; 246643; 239741; 698943; 187907; 676353; 297861; 145387; 187522; 253791; 189031; 247128; 188623; 181144; 186476; 528925
GT3 (1): 189159
GT4 (6): 293441; 191321; 317860; 247825; 399402; 317861
GT5 (4): 304818; 314786; 304820; 314784
GT8 (7): 291682; 334124; 295056; 307138; 699825; 444982; 242566
GT15 (3): 305994; 187980; 186002
GT17 (1): 296226
GT20 (4): 318750; 318760; 306794; 234950
GT21 (1): 187066
GT22 (4): 463229; 301145; 302539; 306185
GT24 (1): 445822
GT31 (1): 300631
GT32 (1): 231771
GT33 (1): 300879
GT35 (1): 307719
GT39 (8): 236346; 439496; 252233; 656278; 312803; 292007; 439508; 294651
GT48 (2): 187667; 317105
GT50 (1): 253515
GT57 (2): 399393; 311682
GT58 (1): 247511
GT59 (1): 399396
GT66 (1): 305018
GT69 (1): 391900
GT76 (1): 313553
GT90 (7): 701536; 638545; 480966; 576686; 654841; 483832; 679660
GTnc (9): 332511; 236702; 308285; 471443; 192205; 698695; 331690; 621954; 299738
PL8 (1): 300689
PL14 (6): 293304; 297995; 315684; 313112; 313655; 297996
PL35 (1): 666024
PL38 (1): 574553
CE4 (11): 152235; 311791; 253920; 296683; 296684; 293318; 229432; 307596; 307594; 308312; 253895
CE5 (1): 393939
CE8 (4): 245379; 315313; 676331; 315258
CEnc (2): 683905; 304776
AA1 (15): 315309; 399752; 399743; 304389; 399751; 674347; 399747; 399744; 238280; 399750; 399748; 399745; 399749; 399746; 399755
AA2 (2): 191903; 488195
AA3 (15): 668153; 489921; 256250; 682561; 684961; 704080; 627242; 483980; 688862; 448758; 487098; 582962; 709721; 693498; 311160
AA5 (11): 312895; 460441; 457469; 638550; 582922; 700975; 313935; 151504; 151571; 247761; 302157
AA6 (2): 190833; 656726
AA7 (1): 396511
AA9 (11): 299278; 312184; 186824; 298942; 294705; 307143; 312106; 447330; 299682; 595923; 303072
AA14 (4): 610286; 685941; 703948; 699167
CBM1+GH5 (1): 319772
CBM12 (2): 295130; 448672
CBM13 (14): 336176; 701411; 309465; 602135; 384836; 701410; 386721; 235479; 657913; 385628; 242325; 687477; 253220; 674196
CBM18+GH16 (1): 294393
CBM21 (2): 304497; 315780
CBM48 (1): 619090
CBM48+GH13 (1): 292800
CBM50 (2): 301644; 313870
CBM50+CBM50 (1): 163800
CBM52 (1): 661527
CBMnc (3): 292386; 464588; 332328